Pathway: Amino sugar and nucleotide sugar metabolism - Deinococcus deserti
KEGG pathway ddr00520
Organism: Deinococcus deserti (Prokaryotes > Bacteria > Deinococcota > Deinococcus)
Derived from the reference map by orthology, which does not show that the pathway is active here.
Class: Metabolism > Glycan biosynthesis and metabolism

[UDP-MurNAc biosynthesis, Fru-6P => UDP-MurNAc (module M00995, complete in this genome)]
1. D-Fructose 6-phosphate => D-Glucosamine 6-phosphate. L-Glutamine + D-Fructose 6-phosphate <=> L-Glutamate + D-Glucosamine 6-phosphate (R00768, EC 2.6.1.16). Catalysed by glutamine---fructose-6-phosphate transaminase (isomerizing): glmS (Deide_21520), Deide_3p01062.
2. D-Glucosamine 6-phosphate <=> alpha-D-Glucosamine 1-phosphate. alpha-D-Glucosamine 1-phosphate <=> D-Glucosamine 6-phosphate (R02060, EC 5.4.2.10). Catalysed by phosphoglucosamine mutase: glmM (Deide_15140).
3. alpha-D-Glucosamine 1-phosphate => N-Acetyl-alpha-D-glucosamine 1-phosphate. Acetyl-CoA + alpha-D-Glucosamine 1-phosphate <=> CoA + N-Acetyl-alpha-D-glucosamine 1-phosphate (R05332, EC 2.3.1.157). Catalysed by bifunctional UDP-N-acetylglucosamine pyrophosphorylase / glucosamine-1-phosphate N-acetyltransferase: glmU (Deide_07500).
4. N-Acetyl-alpha-D-glucosamine 1-phosphate => UDP-N-acetyl-alpha-D-glucosamine. UTP + N-Acetyl-alpha-D-glucosamine 1-phosphate <=> Diphosphate + UDP-N-acetyl-alpha-D-glucosamine (R00416, EC 2.7.7.23). Catalysed by bifunctional UDP-N-acetylglucosamine pyrophosphorylase / glucosamine-1-phosphate N-acetyltransferase: glmU.
5. UDP-N-acetyl-alpha-D-glucosamine => UDP-N-acetyl-3-(1-carboxyvinyl)-D-glucosamine. Phosphoenolpyruvate + UDP-N-acetyl-alpha-D-glucosamine <=> UDP-N-acetyl-3-(1-carboxyvinyl)-D-glucosamine + Orthophosphate (R00660, EC 2.5.1.7). Catalysed by UDP-N-acetylglucosamine 1-carboxyvinyltransferase: murA (Deide_18010).
6. UDP-N-acetyl-3-(1-carboxyvinyl)-D-glucosamine => UDP-N-acetylmuramate. UDP-N-acetylmuramate + NAD+ <=> UDP-N-acetyl-3-(1-carboxyvinyl)-D-glucosamine + NADH + H+ (R03191, EC 1.3.1.98). Catalysed by UDP-N-acetylmuramate dehydrogenase: murB (Deide_14570). Alternatively: UDP-N-acetylmuramate + NADP+ <=> UDP-N-acetyl-3-(1-carboxyvinyl)-D-glucosamine + NADPH + H+ (R03192, EC 1.3.1.98). Catalysed by UDP-N-acetylmuramate dehydrogenase: murB.

[UDP-Gal biosynthesis, Gal => UDP-Gal (module M00554, complete in this genome)]
1. alpha-D-Galactose => alpha-D-Galactose 1-phosphate. ATP + alpha-D-Galactose <=> ADP + alpha-D-Galactose 1-phosphate (R01092, EC 2.7.1.6). Catalysed by galactokinase: galK (Deide_2p02230).
2. alpha-D-Galactose 1-phosphate <=> UDP-alpha-D-galactose. UDP-glucose + alpha-D-Galactose 1-phosphate <=> D-Glucose 1-phosphate + UDP-alpha-D-galactose (R00955, EC 2.7.7.12). Catalysed by UDPglucose--hexose-1-phosphate uridylyltransferase: galT (Deide_2p02220).

[UDP-Galf biosynthesis, UDP-Glc => UDP-Galf (module M01004, complete in this genome)]
1. UDP-glucose <=> UDP-alpha-D-galactose (R00291, EC 5.1.3.2). Catalysed by UDP-glucose 4-epimerase: galE (Deide_01370).
2. UDP-alpha-D-galactose <=> UDP-alpha-D-galactofuranose (R00505, EC 5.4.99.9). Catalysed by UDP-galactopyranose mutase: Deide_2p01240.

[UDP-Glc biosynthesis, Glc => UDP-Glc (module M00549, partly present)]
1. alpha-D-Glucose => alpha-D-Glucose 6-phosphate. ATP + alpha-D-Glucose <=> ADP + alpha-D-Glucose 6-phosphate (R01786, EC 2.7.1.2). Catalysed by glucokinase: Deide_01030. Alternatively: Polyphosphate + alpha-D-Glucose <=> Polyphosphate + alpha-D-Glucose 6-phosphate (R02189, EC 2.7.1.63). Catalysed by polyphosphate glucokinase: ppgK (Deide_06630).
2. alpha-D-Glucose 6-phosphate <=> D-Glucose 1-phosphate. D-Glucose 1-phosphate <=> alpha-D-Glucose 6-phosphate (R00959, EC 5.4.2.2). Catalysed by phosphoglucomutase: Deide_07380.
3. D-Glucose 1-phosphate <=> UDP-glucose. Reaction R00289. No gene is listed for this step.

[Further reactions]
  1,6-Anhydro-N-acetyl-beta-muramate => N-Acetylmuramic acid 6-phosphate. ATP + 1,6-Anhydro-N-acetyl-beta-muramate + H2O <=> ADP + N-Acetylmuramic acid 6-phosphate (R12755, EC 2.7.1.170). Catalysed by anhydro-N-acetylmuramic acid kinase: anmK (Deide_2p00310).
  D-Fructose 6-phosphate <=> D-Mannose 6-phosphate. D-Mannose 6-phosphate <=> D-Fructose 6-phosphate (R00772, EC 5.3.1.8). Catalysed by mannose-6-phosphate isomerase: manA (Deide_2p01530).
  UDP-glucuronate <=> UDP-D-galacturonate (R01385, EC 5.1.3.6). Catalysed by UDP-glucuronate 4-epimerase: putative UDP-glucuronate 4-epimerase (Deide_20290).
  UDP-N-acetyl-alpha-D-glucosamine <=> UDP-N-acetyl-D-mannosamine (R00420, EC 5.1.3.14). Catalysed by UDP-N-acetylglucosamine 2-epimerase (non-hydrolysing): Deide_11860.
  N-Acetyl-D-mannosamine => N-Acetyl-D-mannosamine 6-phosphate. ATP + N-Acetyl-D-mannosamine <=> ADP + N-Acetyl-D-mannosamine 6-phosphate (R02705, EC 2.7.1.60). Catalysed by N-acylmannosamine kinase: Deide_13660, nanK (Deide_3p01080).
  N-Acetyl-D-mannosamine 6-phosphate <=> N-Acetyl-D-glucosamine 6-phosphate. N-Acetyl-D-glucosamine 6-phosphate <=> N-Acetyl-D-mannosamine 6-phosphate (R02087, EC 5.1.3.9). Catalysed by N-acylglucosamine-6-phosphate 2-epimerase: nanE (Deide_3p01090).
  N-Acetyl-D-glucosamine 6-phosphate => D-Glucosamine 6-phosphate. N-Acetyl-D-glucosamine 6-phosphate + H2O <=> D-Glucosamine 6-phosphate + Acetate (R02059, EC 3.5.1.25). Catalysed by N-acetylglucosamine-6-phosphate deacetylase: nagA (Deide_3p01070).
  Chitobiose => N-Acetyl-D-glucosamine. Chitobiose + H2O <=> 2 N-Acetyl-D-glucosamine (R00022, EC 3.2.1.52). Catalysed by beta-N-acetylhexosaminidase: Deide_10280; hexosaminidase: Deide_10260.
  N-Acetylmuramic acid 6-phosphate <=> N-Acetyl-D-glucosamine 6-phosphate. (R)-Lactate + N-Acetyl-D-glucosamine 6-phosphate <=> N-Acetylmuramic acid 6-phosphate + H2O (R08555, EC 4.2.1.126). Catalysed by N-acetylmuramic acid 6-phosphate etherase: murQ (Deide_2p00320).
  alpha-D-Glucose 6-phosphate <=> beta-D-Fructose 6-phosphate (R02740, EC 5.3.1.9). Catalysed by glucose-6-phosphate isomerase: pgi (Deide_17080).
  alpha-D-Glucose 6-phosphate <=> D-Fructose 6-phosphate (R13199, EC 5.3.1.9). Catalysed by glucose-6-phosphate isomerase: pgi.
  D-Glucose 1-phosphate <=> ADP-glucose. ATP + D-Glucose 1-phosphate <=> Diphosphate + ADP-glucose (R00948, EC 2.7.7.27). Catalysed by glucose-1-phosphate adenylyltransferase: Deide_11310, glgC (Deide_17490).
  D-Glucose 1-phosphate => dTDP-glucose. dTTP + D-Glucose 1-phosphate <=> Diphosphate + dTDP-glucose (R02328, EC 2.7.7.24). Catalysed by glucose-1-phosphate thymidylyltransferase: Deide_19230, rmlA (Deide_20316), Deide_2p00200.
  UDP-L-arabinose <=> UDP-L-arabinofuranose (R09009, EC 5.4.99.9). Catalysed by UDP-galactopyranose mutase: Deide_2p01240.
  D-Fructose => D-Fructose 6-phosphate. ATP + D-Fructose <=> ADP + D-Fructose 6-phosphate (R00760, EC 2.7.1.4). Catalysed by fructokinase: Deide_08240.

[Modules complete in this genome]
  UDP-Gal biosynthesis, Gal => UDP-Gal (M00554)
  UDP-GlcNAc biosynthesis, prokaryotes, Fru-6P => UDP-GlcNAc (M00909)
  UDP-MurNAc biosynthesis, Fru-6P => UDP-MurNAc (M00995)
  UDP-Galf biosynthesis, UDP-Glc => UDP-Galf (M01004)
